A KEGG organism pathway
Organism: Richelia sinica (Prokaryotes > Bacteria > Cyanobacteriota > Richelia)
Derived from the reference map by orthology, which does not show that the pathway is active here.
Only part of this genome's gene assignments is listed here.

## Genes
B6N60_01146: phospho-2-dehydro-3-deoxyheptonate aldolase [K01626; EC 2.5.1.54]
B6N60_04151: anthranilate synthase component I [K01657; EC 4.1.3.27]
B6N60_05238: aminodeoxychorismate synthase, glutamine amidotransferase subunit [K01658; EC 4.1.3.27]
B6N60_04679: hypothetical protein [K01897; EC 6.2.1.3]
B6N60_00169: protein translocase subunit SecA [K03070; EC 7.4.2.8]
B6N60_03874: preprotein translocase, SecE subunit [K03073]
B6N60_04801: signal recognition particle protein [K03106; EC 3.6.5.4]
B6N60_03355: transcriptional regulator, Crp/Fnr family [K10914]
B6N60_03862: cyclic nucleotide-binding protein [K10914]
B6N60_04248: transcriptional regulator [K10914]
B6N60_02408: riboflavin biosynthesis protein [K11752; EC 3.5.4.26, 1.1.1.193]
B6N60_03956: peptidase S8 and S53, subtilisin, kexin, sedolisin [K14645; EC 3.4.21.-]

The pathway described above: Quorum sensing - Richelia sinica
KEGG pathway rsin02024
Class: Cellular Processes > Cellular community - prokaryotes
